Organism: Schrenkiella parvula
Source: MapMan bin assignment (PLAZA 5.0)

Large subunit (1):
Sp7g10990

Small subunit (2):
Sp4g25220 Sp4g25230

MapMan bin: Amino acid metabolism > biosynthesis > pyruvate family > pyruvate-derived amino acids > leucine > isopropylmalate isomerase heterodimer
Identifier: 4.1.3.2.5.2
Parent bin: Amino acid metabolism > biosynthesis > pyruvate family > pyruvate-derived amino acids > leucine
Child terms with annotated genes: Amino acid metabolism > biosynthesis > pyruvate family > pyruvate-derived amino acids > leucine > isopropylmalate isomerase heterodimer > large subunit (1); Amino acid metabolism > biosynthesis > pyruvate family > pyruvate-derived amino acids > leucine > isopropylmalate isomerase heterodimer > small subunit (2)
